Glycolysis in Sphingomonas paeninsulae

Class: Carbohydrate degradation. Proteins placed by automatic annotation (unreviewed entries).

Sub-pathway: D-glyceraldehyde 3-phosphate and glycerone phosphate from D-glucose
Step 2 of 4: glucose-6-phosphate isomerase (EC 5.3.1.9). Genes: pgi (D3Y57_01590, A0A494T645)
  alpha-D-glucose 6-phosphate = beta-D-fructose 6-phosphate [RHEA:11816]

Sub-pathway: D-glyceraldehyde 3-phosphate from glycerone phosphate
Step 1 of 1: triose-phosphate isomerase (EC 5.3.1.1). Genes: tpiA (D3Y57_00105, A0A494T5B0), tpiA (D3Y57_18685, A0A494TQP9)
  D-glyceraldehyde 3-phosphate = dihydroxyacetone phosphate [RHEA:18585]

Sub-pathway: pyruvate from D-glyceraldehyde 3-phosphate
Step 2 of 5: phosphoglycerate kinase (EC 2.7.2.3). Genes: pgk (D3Y57_06805, A0A494T9T0)
  (2R)-3-phosphoglycerate + ATP = (2R)-3-phospho-glyceroyl phosphate + ADP [RHEA:14801]
Step 4 of 5: phosphopyruvate hydratase (EC 4.2.1.11). Genes: eno (D3Y57_05865, A0A494T8C9)
  (2R)-2-phosphoglycerate = phosphoenolpyruvate + H2O [RHEA:10164]
Step 5 of 5: pyruvate kinase (EC 2.7.1.40). Genes: pyk (D3Y57_13305, A0A494TC77)
  pyruvate + ATP = phosphoenolpyruvate + ADP + H(+) [RHEA:18157]
